Fatty acid synthesis in Bifidobacterium animalis ERR2221385
Subsystem of AGORA2 Bifidobacterium animalis ERR2221385, a genome-scale metabolic model of Bifidobacterium animalis ERR2221385, version 2.01. It holds 59 reactions and 4 genes.

reaction | equation | compartment | EC | gene rule | PMID
3OAS3M4: 3-methylbutanoyl-ACPmalonyl-[acyl-carrier-protein] C-acyltransferase (decarboxylating) | 3-methylbutanoyl-ACP,isovaleryl-ACP + H+ + Malonyl-[acyl-carrier protein] -> 5-methyl-3-oxo-hexanoyl-ACP + acyl carrier protein + CO2 | cytosol | 2.3.1.41 | - | -
3OAR5M6: 5-methyl-3-oxo-hexanoyl-ACPNADP+ oxidoreductase | 5-methyl-3-oxo-hexanoyl-ACP + H+ + NADPH <-> 5-methyl-3-hydroxy-hexanoyl-ACP + NADP+ | cytosol | 1.1.1.100 | - | -
3HAD5M6: 5-methyl-3-hydroxy-hexanoyl-ACP hydro-lyase | 5-methyl-3-hydroxy-hexanoyl-ACP -> 5-methyl-trans-hex-2-enoyl-ACP + H2O | cytosol | 4.2.1.59 | - | -
EAR5M6: 5mthex2eACP[c][e]:nad[c]P+ oxidoreductase (A-specific) | 5-methyl-trans-hex-2-enoyl-ACP + H+ + NADPH -> 5-methyl-hexanoyl-ACP + NADP+ | cytosol | 1.3.1.10 | - | -
3OAS5M6: 5-methyl-hexanoyl-ACPmalonyl-[acyl-carrier-protein] C-acyltransferase (decarboxylating) | 5-methyl-hexanoyl-ACP + H+ + Malonyl-[acyl-carrier protein] -> 7-methyl-3-oxo-octanoyl-ACP + acyl carrier protein + CO2 | cytosol | 2.3.1.41 | - | -
3OAR7M8: 7-methyl-3-oxo-octanoyl-ACPNADP+ oxidoreductase | 7-methyl-3-oxo-octanoyl-ACP + H+ + NADPH <-> 7-methyl-3-hydroxy-octanoyl-ACP + NADP+ | cytosol | 1.1.1.100 | - | -
3HAD7M8: 7-methyl-3-hydroxy-octanoyl-ACP hydro-lyase | 7-methyl-3-hydroxy-octanoyl-ACP -> 7-methyl-trans-oct-2-enoyl-ACP + H2O | cytosol | 4.2.1.59 | - | -
EAR7M8: 7mtoct2eACP[c][e]:nad[c]P+ oxidoreductase (A-specific) | 7-methyl-trans-oct-2-enoyl-ACP + H+ + NADPH -> 7-methyl-octanoyl-ACP + NADP+ | cytosol | 1.3.1.10 | - | -
3OAS7M8: 7-methyl-octanoyl-ACPmalonyl-[acyl-carrier-protein] C-acyltransferase (decarboxylating) | 7-methyl-octanoyl-ACP + H+ + Malonyl-[acyl-carrier protein] -> 9-methyl-3-oxo-decanoyl-ACP + acyl carrier protein + CO2 | cytosol | 2.3.1.41 | - | -
3OAR9M10: 9-methyl-3-oxo-decanoyl-ACPNADP+ oxidoreductase | 9-methyl-3-oxo-decanoyl-ACP + H+ + NADPH <-> 9-methyl-3-hydroxy-decanoyl-ACP + NADP+ | cytosol | 1.1.1.100 | - | -
3HAD9M10: 9-methyl-3-hydroxy-decanoyl-ACP hydro-lyase | 9-methyl-3-hydroxy-decanoyl-ACP -> 9-methyl-trans-dec-2-enoyl-ACP + H2O | cytosol | 4.2.1.59 | - | -
EAR9M10x: 9-methyl-trans-dec-2-enoyl-ACPNAD+ oxidoreductase (A-specific) | 9-methyl-trans-dec-2-enoyl-ACP + H+ + NADH -> 9-methyl-decanoyl-ACP + NAD+ | cytosol | 1.3.1.9 | - | -
3OAS9M10: 9-methyl-decanoyl-ACPmalonyl-[acyl-carrier-protein] C-acyltransferase (decarboxylating) | 9-methyl-decanoyl-ACP + H+ + Malonyl-[acyl-carrier protein] -> 11-methyl-3-oxo-dodecanoyl-ACP + acyl carrier protein + CO2 | cytosol | 2.3.1.41 | - | -
3OAR11M12: 11-methyl-3-oxo-dodecanoyl-ACPNADP+ oxidoreductase | 11-methyl-3-oxo-dodecanoyl-ACP + H+ + NADPH <-> 11-methyl-3-hydroxy-dodecanoyl-ACP + NADP+ | cytosol | 1.1.1.100 | - | -
3HAD11M12: 11-methyl-3-hydroxy-dodecanoyl-ACP hydro-lyase | 11-methyl-3-hydroxy-dodecanoyl-ACP -> 11-methyl-trans-dodec-2-enoyl-ACP + H2O | cytosol | 4.2.1.59 | - | -
EAR11M12x: 11-methyl-trans-dodec-2-enoyl-ACPNAD+ oxidoreductase (A-specific) | 11-methyl-trans-dodec-2-enoyl-ACP + H+ + NADH -> 11-methyl-dodecanoyl-ACP + NAD+ | cytosol | 1.3.1.9 | - | -
3OAS11M12: 11-methyl-dodecanoyl-ACPmalonyl-[acyl-carrier-protein] C-acyltransferase (decarboxylating) | 11-methyl-dodecanoyl-ACP + H+ + Malonyl-[acyl-carrier protein] -> 13-methyl-3-oxo-tetra-decanoyl-ACP + acyl carrier protein + CO2 | cytosol | 2.3.1.41 | - | -
3OAR13M14: 13-methyl-3-oxo-tetra-decanoyl-ACPNADP+ oxidoreductase | 13-methyl-3-oxo-tetra-decanoyl-ACP + H+ + NADPH <-> 13-methyl-3-hydroxy-tetra-decanoyl-ACP + NADP+ | cytosol | 1.1.1.100 | - | -
3HAD13M14: 13-methyl-3-hydroxy-tetra-decanoyl-ACP hydro-lyase | 13-methyl-3-hydroxy-tetra-decanoyl-ACP -> 13-methyl-trans-tetra-dec-2-enoyl-ACP + H2O | cytosol | 4.2.1.59 | - | -
EAR13M14x: 13-methyl-trans-tetra-dec-2-enoyl-ACPNAD+ oxidoreductase (A-specific) | 13-methyl-trans-tetra-dec-2-enoyl-ACP + H+ + NADH -> 13-methyl-tetra-decanoyl-ACP + NAD+ | cytosol | 1.3.1.9 | - | -
3OAS13M14: 13-methyl-tetra-decanoyl-ACPmalonyl-[acyl-carrier-protein] C-acyltransferase (decarboxylating) | 13-methyl-tetra-decanoyl-ACP + H+ + Malonyl-[acyl-carrier protein] -> 15-methyl-3-oxo-hexa-decanoyl-ACP + acyl carrier protein + CO2 | cytosol | 2.3.1.41 | - | -
3OAR15M16: 15-methyl-3-oxo-hexa-decanoyl-ACPNADP+ oxidoreductase | 15-methyl-3-oxo-hexa-decanoyl-ACP + H+ + NADPH <-> 15-methyl-3-hydroxy-hexa-decanoyl-ACP + NADP+ | cytosol | 1.1.1.100 | - | -
3HAD15M16: 15-methyl-3-hydroxy-hexa-decanoyl-ACP hydro-lyase | 15-methyl-3-hydroxy-hexa-decanoyl-ACP -> 15-methyl-trans-hexa-dec-2-enoyl-ACP + H2O | cytosol | 4.2.1.59 | - | -
EAR15M16: 15mtpalm2eACP[c][e]:nad[c]P+ oxidoreductase (A-specific) | 15-methyl-trans-hexa-dec-2-enoyl-ACP + H+ + NADPH -> 15-methyl-hexa-decanoyl-ACP + NADP+ | cytosol | 1.3.1.10 | - | -
3OAS4M3O6: 4-methyl-3-oxo-hexanoyl-ACPmalonyl-[acyl-carrier-protein] C-acyltransferase (decarboxylating) | 2-methylbutanoyl-ACP,2-methylbutyryl-ACP + H+ + Malonyl-[acyl-carrier protein] -> 4-methyl-3-oxo-hexanoyl-ACP + acyl carrier protein + CO2 | cytosol | 2.3.1.41 | - | -
3OAR4M6: 4-methyl-3-oxo-hexanoyl-ACPNADP+ oxidoreductase | 4-methyl-3-oxo-hexanoyl-ACP + H+ + NADPH <-> 4-methyl-3-hydroxy-hexanoyl-ACP + NADP+ | cytosol | 1.1.1.100 | - | -
3HAD4M6: 4-methyl-3-hydroxy-hexanoyl-ACP hydro-lyase | 4-methyl-3-hydroxy-hexanoyl-ACP -> 4-methyl-trans-hex-2-enoyl-ACP + H2O | cytosol | 4.2.1.59 | - | -
EAR4M6: 4mthex2eACP[c][e]:nad[c]P+ oxidoreductase (A-specific) | 4-methyl-trans-hex-2-enoyl-ACP + H+ + NADPH -> 4-methyl-hexanoyl-ACP + NADP+ | cytosol | 1.3.1.10 | - | -
3OAS4M6: 4-methyl-hexanoyl-ACPmalonyl-[acyl-carrier-protein] C-acyltransferase (decarboxylating) | 4-methyl-hexanoyl-ACP + H+ + Malonyl-[acyl-carrier protein] -> 6-methyl-3-oxo-octanoyl-ACP + acyl carrier protein + CO2 | cytosol | 2.3.1.41 | - | -
3OAR6M8: 6-methyl-3-oxo-octanoyl-ACPNADP+ oxidoreductase | 6-methyl-3-oxo-octanoyl-ACP + H+ + NADPH <-> 6-methyl-3-hydroxy-octanoyl-ACP + NADP+ | cytosol | 1.1.1.100 | - | -
3HAD6M8: 6-methyl-3-hydroxy-octanoyl-ACP hydro-lyase | 6-methyl-3-hydroxy-octanoyl-ACP -> 6-methyl-trans-oct-2-enoyl-ACP + H2O | cytosol | 4.2.1.59 | - | -
EAR6M8x: 6-methyl-trans-oct-2-enoyl-ACPNAD+ oxidoreductase (A-specific) | 6-methyl-trans-oct-2-enoyl-ACP + H+ + NADH -> 6-methyl-octanoyl-ACP + NAD+ | cytosol | 1.3.1.9 | - | -
3OAS6M8: 6-methyl-octanoyl-ACPmalonyl-[acyl-carrier-protein] C-acyltransferase (decarboxylating) | 6-methyl-octanoyl-ACP + H+ + Malonyl-[acyl-carrier protein] -> 8-methyl-3-oxo-decanoyl-ACP + acyl carrier protein + CO2 | cytosol | 2.3.1.41 | - | -
3OAR8M10: 8-methyl-3-oxo-decanoyl-ACPNADP+ oxidoreductase | 8-methyl-3-oxo-decanoyl-ACP + H+ + NADPH <-> 8-methyl-3-hydroxy-decanoyl-ACP + NADP+ | cytosol | 1.1.1.100 | - | -
3HAD8M10: 8-methyl-3-hydroxy-decanoyl-ACP hydro-lyase | 8-methyl-3-hydroxy-decanoyl-ACP -> 8-methyl-trans-dec-2-enoyl-ACP + H2O | cytosol | 4.2.1.59 | - | -
EAR8M10x: 8-methyl-trans-dec-2-enoyl-ACPNAD+ oxidoreductase (A-specific) | 8-methyl-trans-dec-2-enoyl-ACP + H+ + NADH -> 8-methyl-decanoyl-ACP + NAD+ | cytosol | 1.3.1.9 | - | -
3OAS8M10: 8-methyl-decanoyl-ACPmalonyl-[acyl-carrier-protein] C-acyltransferase (decarboxylating) | 8-methyl-decanoyl-ACP + H+ + Malonyl-[acyl-carrier protein] -> 10-methyl-3-oxo-dodecanoyl-ACP + acyl carrier protein + CO2 | cytosol | 2.3.1.41 | - | -
3OAR10M12: 10-methyl-3-oxo-dodecanoyl-ACPNADP+ oxidoreductase | 10-methyl-3-oxo-dodecanoyl-ACP + H+ + NADPH <-> 10-methyl-3-hydroxy-dodecanoyl-ACP + NADP+ | cytosol | 1.1.1.100 | - | -
3HAD10M12: 10-methyl-3-hydroxy-dodecanoyl-ACP hydro-lyase | 10-methyl-3-hydroxy-dodecanoyl-ACP -> 10-methyl-trans-dodec-2-enoyl-ACP + H2O | cytosol | 4.2.1.59 | - | -
EAR10M12: 10mtddec2eACP[c][e]:nad[c]P+ oxidoreductase (A-specific) | 10-methyl-trans-dodec-2-enoyl-ACP + H+ + NADPH -> 10-methyl-dodecanoyl-ACP + NADP+ | cytosol | 1.3.1.10 | - | -
3OAS10M12: 10-methyl-dodecanoyl-ACPmalonyl-[acyl-carrier-protein] C-acyltransferase (decarboxylating) | 10-methyl-dodecanoyl-ACP + H+ + Malonyl-[acyl-carrier protein] -> 12-methyl-3-oxo-tetra-decanoyl-ACP + acyl carrier protein + CO2 | cytosol | 2.3.1.41 | - | -
3OAR12M14: 12-methyl-3-oxo-tetra-decanoyl-ACPNADP+ oxidoreductase | 12-methyl-3-oxo-tetra-decanoyl-ACP + H+ + NADPH <-> 12-methyl-3-hydroxy-tetra-decanoyl-ACP + NADP+ | cytosol | 1.1.1.100 | - | -
3HAD12M14: 12-methyl-3-hydroxy-tetra-decanoyl-ACP hydro-lyase | 12-methyl-3-hydroxy-tetra-decanoyl-ACP -> 12-methyl-trans-tetra-dec-2-enoyl-ACP + H2O | cytosol | 4.2.1.59 | - | -
EAR12M14x: 12-methyl-trans-tetra-dec-2-enoyl-ACPNAD+ oxidoreductase (A-specific) | 12-methyl-trans-tetra-dec-2-enoyl-ACP + H+ + NADH -> 12-methyl-tetra-decanoyl-ACP + NAD+ | cytosol | 1.3.1.9 | - | -
3OAS12M14: 12-methyl-tetra-decanoyl-ACPmalonyl-[acyl-carrier-protein] C-acyltransferase (decarboxylating) | 12-methyl-tetra-decanoyl-ACP + H+ + Malonyl-[acyl-carrier protein] -> 14-methyl-3-oxo-hexa-decanoyl-ACP + acyl carrier protein + CO2 | cytosol | 2.3.1.41 | - | -
3OAR14M16: 14-methyl-3-oxo-hexa-decanoyl-ACPNADP+ oxidoreductase | 14-methyl-3-oxo-hexa-decanoyl-ACP + H+ + NADPH <-> 14-methyl-3-hydroxy-hexa-decanoyl-ACP + NADP+ | cytosol | 1.1.1.100 | - | -
3HAD14M16: 14-methyl-3-hydroxy-hexa-decanoyl-ACP hydro-lyase | 14-methyl-3-hydroxy-hexa-decanoyl-ACP -> 14-methyl-trans-hexa-dec-2-enoyl-ACP + H2O | cytosol | 4.2.1.59 | - | -
EAR14M16: 14mtpalm2eACP[c][e]:nad[c]P+ oxidoreductase (A-specific) | 14-methyl-trans-hexa-dec-2-enoyl-ACP + H+ + NADPH -> 14-methyl-hexa-decanoyl-ACP + NADP+ | cytosol | 1.3.1.10 | - | -
FACOAL140i: Fatty-Acid- Coenzyme A Ligase (Tetradecanoate) | ATP + CoA + tetradecanoate (n-C14:0) -> AMP + Diphosphate + Tetradecanoyl-CoA (n-C14:0CoA) | cytosol | 6.2.1.3 | ERR2221385.contigs.RAST.CDS.1486 or ERR2221385.contigs.RAST.CDS.1400 or ERR2221385.contigs.RAST.CDS.1273 or ERR2221385.contigs.RAST.CDS.587 | -
FACOAL160i: C160 Fatty Acid Activation | ATP + CoA + Hexadecanoate (n-C16:0) -> AMP + Palmitoyl-CoA (n-C16:0CoA) + Diphosphate | cytosol | 6.2.1.3 | ERR2221385.contigs.RAST.CDS.587 or ERR2221385.contigs.RAST.CDS.1273 or ERR2221385.contigs.RAST.CDS.1400 or ERR2221385.contigs.RAST.CDS.1486 | -
FACOAL161: Fatty-Acid- Coenzyme A Ligase (Hexadecenoate) | ATP + CoA + Hexadecenoate (n-C16:1) <-> AMP + Hexadecenoyl-CoA (n-C16:1CoA) + Diphosphate | cytosol | - | ERR2221385.contigs.RAST.CDS.1400 or ERR2221385.contigs.RAST.CDS.1486 or ERR2221385.contigs.RAST.CDS.587 or ERR2221385.contigs.RAST.CDS.1273 | -
FACOAL180i: C180 Fatty Acid Activation | ATP + CoA + octadecanoate (n-C18:0) -> AMP + Diphosphate + Stearoyl-CoA (n-C18:0CoA) | cytosol | 6.2.1.3 | ERR2221385.contigs.RAST.CDS.587 or ERR2221385.contigs.RAST.CDS.1273 or ERR2221385.contigs.RAST.CDS.1400 or ERR2221385.contigs.RAST.CDS.1486 | -
FACOAL181i: C181 Fatty Acid Activation | ATP + CoA + octadecenoate (n-C18:1) -> AMP + Octadecenoyl-CoA (n-C18:1CoA) + Diphosphate | cytosol | 6.2.1.3 | ERR2221385.contigs.RAST.CDS.1273 or ERR2221385.contigs.RAST.CDS.587 or ERR2221385.contigs.RAST.CDS.1486 or ERR2221385.contigs.RAST.CDS.1400 | -
FACOALAI15: fatty-acid--CoA ligase (ANTEISO15) | ATP + CoA + Fatty acid (Anteiso-C15:0) <-> fa4coa,Anteiso-C15:0 CoA Anteisopentadecanoyl-CoA + AMP + Diphosphate | cytosol | 6.2.1.3 | ERR2221385.contigs.RAST.CDS.1486 or ERR2221385.contigs.RAST.CDS.1400 or ERR2221385.contigs.RAST.CDS.1273 or ERR2221385.contigs.RAST.CDS.587 | -
FACOALAI17: fatty-acid--CoA ligase (ANTEISO17) | ATP + CoA + Fatty acid (Anteiso-C17:0) <-> fa12coa,Anteiso-C17:0 CoA Anteisoheptadecanoyl-CoA + AMP + Diphosphate | cytosol | 6.2.1.3 | ERR2221385.contigs.RAST.CDS.1400 or ERR2221385.contigs.RAST.CDS.1486 or ERR2221385.contigs.RAST.CDS.587 or ERR2221385.contigs.RAST.CDS.1273 | -
FACOALI14: fatty-acid--CoA ligase (ISO14) | ATP + CoA + Fatty acid (Iso-C14:0) <-> AMP + fa1coa,Iso-C14:0 CoA Isotetradecanoyl-CoA + Diphosphate | cytosol | 6.2.1.3 | ERR2221385.contigs.RAST.CDS.1400 or ERR2221385.contigs.RAST.CDS.1486 or ERR2221385.contigs.RAST.CDS.587 or ERR2221385.contigs.RAST.CDS.1273 | -
FACOALI15: fatty-acid--CoA ligase (ISO15) | ATP + CoA + Fatty acid (Iso-C15:0) <-> AMP + fa3coa,Iso-C15:0 CoA Isopentadecanoyl-CoA + Diphosphate | cytosol | 6.2.1.3 | ERR2221385.contigs.RAST.CDS.1400 or ERR2221385.contigs.RAST.CDS.1486 or ERR2221385.contigs.RAST.CDS.587 or ERR2221385.contigs.RAST.CDS.1273 | -
FACOALI16: fatty-acid--CoA ligase (ISO16) | ATP + CoA + Fatty acid (iso-C16:0) <-> AMP + fa6coa,Iso-C16:0 CoA Isohexadecanoyl-CoA + Diphosphate | cytosol | 6.2.1.3 | ERR2221385.contigs.RAST.CDS.587 or ERR2221385.contigs.RAST.CDS.1273 or ERR2221385.contigs.RAST.CDS.1400 or ERR2221385.contigs.RAST.CDS.1486 | -
FACOALI17: fatty-acid--CoA ligase (ISO17) | ATP + CoA + Fatty acid (Iso-C17:0) <-> AMP + fa11coa, Iso-C17:0 CoA Isoheptadecanoyl-CoA + Diphosphate | cytosol | 6.2.1.3 | ERR2221385.contigs.RAST.CDS.1400 or ERR2221385.contigs.RAST.CDS.1486 or ERR2221385.contigs.RAST.CDS.587 or ERR2221385.contigs.RAST.CDS.1273 | -

Genes: ERR2221385.contigs.RAST.CDS.1486, ERR2221385.contigs.RAST.CDS.1400, ERR2221385.contigs.RAST.CDS.1273, ERR2221385.contigs.RAST.CDS.587